One subsystem of Path2Models BMID000000141970, a genome-scale metabolic model of Cryptosporidium hominis TU502: 38 reactions and 45 genes.
The model assigns no subsystems; reactions are grouped by the KEGG pathway of their KEGG reaction, so a group may be only a fragment of its pathway. Arrows are two-way because the pipeline did not curate directions.

reaction | equation | compartment | EC | gene rule | PMID
ATP:UDP phosphotransferase | H(+) + UDP + ATP <=> UTP (3-) + ADP | intracellular | 2.7.4.6 | Chro.40219 [Chro_40219] or Chro.50237 [Chro_50237] or MetaCyc_CHRO_40219_MONOMER or MetaCyc_CHRO_50237_MONOMER | -
UTP:RNA uridylyltransferase | diphosphate(3-) + A 3'-phosphopolynucleotide <=> UTP (3-) + A 3'-phosphopolynucleotide | intracellular | 2.7.7.48, 2.7.7.52, 2.7.7.6 | Chro.10225 [Chro_10225] or Chro.10257 [Chro_10257] or Chro.10306 [Chro_10306] or Chro.10312 [Chro_10312] or Chro.20109 [Chro_20109] or Chro.30221 [Chro_30221] or Chro.30301 [Chro_30301] or Chro.50317 [Chro_50317] or Chro.60382 [Chro_60382] or Chro.60525 [Chro_60525] or Chro.70415 [Chro_70415] or Chro.70529 [Chro_70529] or Chro.80027 [Chro_80027] or Chro.80042 [Chro_80042] | -
CTP:RNA cytidylyltransferase (DNA-directed) | A 3'-phosphopolynucleotide + CTP(3-) <=> diphosphate(3-) + A 3'-phosphopolynucleotide | intracellular | 2.7.7.48, 2.7.7.6 | Chro.10225 [Chro_10225] or Chro.10257 [Chro_10257] or Chro.10306 [Chro_10306] or Chro.10312 [Chro_10312] or Chro.20109 [Chro_20109] or Chro.30221 [Chro_30221] or Chro.30301 [Chro_30301] or Chro.50317 [Chro_50317] or Chro.60382 [Chro_60382] or Chro.60525 [Chro_60525] or Chro.70415 [Chro_70415] or Chro.70529 [Chro_70529] or Chro.80027 [Chro_80027] or Chro.80042 [Chro_80042] | -
UMP:diphosphate phospho-alpha-D-ribosyltransferase | uracil + 5-phosphoribosyl diphosphate <=> diphosphate(3-) + UMP(2-) | intracellular | 2.4.2.9 | Chro.10216 [Chro_10216] or MetaCyc_CHRO_10216_MONOMER | -
Deoxycytidine triphosphate:DNA deoxynucleotidyltransferase (DNA-directed) | diphosphate(3-) + DNA <=> dCTP(3-) + DNA | intracellular | 2.7.7.7 | Chro.20265 [Chro_20265] or Chro.30484 [Chro_30484] or Chro.40170 [Chro_40170] or Chro.40171 [Chro_40171] or Chro.60506 [Chro_60506] or Chro.80106 [Chro_80106] or Chro.80147 [Chro_80147] or Chro.80166 [Chro_80166] or Chro.80190 [Chro_80190] or Chro.80536 [Chro_80536] | -
ATP:dCDP phosphotransferase | H(+) + ATP + dCDP <=> dCTP(3-) + ADP | intracellular | 2.7.4.6 | Chro.40219 [Chro_40219] or Chro.50237 [Chro_50237] or MetaCyc_CHRO_40219_MONOMER or MetaCyc_CHRO_50237_MONOMER | -
dCTP aminohydrolase | H(+) + H2O + dCTP(3-) <=> NH4(+) + dUTP(3-) | intracellular | 3.5.4.13, 3.5.4.14 | MetaCyc_CHRO_70577_MONOMER | -
dUTP nucleotidohydrolase | H2O + dUTP(3-) <=> H(+) + diphosphate(3-) + dUMP | intracellular | 3.6.1.19, 3.6.1.23 | Chro.70577 [Chro_70577] or MetaCyc_CHRO_70577_MONOMER | -
dCMP aminohydrolase | H(+) + H2O + dCMP(2-) <=> NH4(+) + dUMP | intracellular | 3.5.4.12, 3.5.4.14 | Chro.20294 [Chro_20294] | -
ATP:dUMP phosphotransferase | dUDP + ADP <=> dUMP + ATP | intracellular | 2.7.4.14, 2.7.4.22, 2.7.4.25, 2.7.4.4, 2.7.4.9, 2.7.4.- | Chro.50490 [Chro_50490] | -
ATP:deoxyuridine 5'-phosphotransferase | H(+) + dUMP + ADP <=> ATP + 2'-deoxyuridine | intracellular | 2.7.1.21, 2.7.1.76 | Chro.50398 [Chro_50398] | -
5,10-Methylenetetrahydrofolate:dUMP C-methyltransferase | (6R)-5,10-methylenetetrahydrofolate + dUMP <=> dTMP + dihydrofolate(2-) | intracellular | 2.1.1.45 | Chro.40506 [Chro_40506] | -
ATP:dTMP phosphotransferase | dTDP + ADP <=> dTMP + ATP | intracellular | 2.7.4.12, 2.7.4.9 | Chro.50490 [Chro_50490] or MetaCyc_CHRO_50490_MONOMER | -
ATP:thymidine 5'-phosphotransferase | H(+) + dTMP + ADP <=> ATP + thymidine | intracellular | 2.7.1.21 | Chro.50398 [Chro_50398] or MetaCyc_CHRO_50398_MONOMER | -
thymidine:phosphate deoxy-alpha-D-ribosyltransferase | thymidine + phosphate <=> thymine + 2-deoxy-alpha-D-ribose 1-phosphate(2-) | intracellular | 2.4.2.2, 2.4.2.4 | - | -
UTP:ammonia ligase (ADP-forming) | 2 H(+) + CTP(3-) + ADP + phosphate <=> UTP (3-) + NH4(+) + ATP | intracellular | 6.3.4.2 | Chro.50211 [Chro_50211] | -
Cytidine aminohydrolase | H(+) + H2O + cytidine <=> NH4(+) + uridine | intracellular | 3.5.4.5 | - | -
Cytosine aminohydrolase | H(+) + H2O + cytosine <=> NH4(+) + uracil | intracellular | 3.5.4.1 | - | -
Uridine:phosphate alpha-D-ribosyltransferase | uridine + phosphate <=> uracil + alpha-D-ribose 1-phosphate(2-) | intracellular | 2.4.2.2, 2.4.2.3 | - | -
GTP:uridine 5'-phosphotransferase | H(+) + uridine + GTP <=> H(+) + GDP(2-) + UMP(2-) | intracellular | 2.7.1.48 | MetaCyc_CHRO_80328_MONOMER | -
GTP:cytidine 5'-phosphotransferase | H(+) + cytidine + GTP <=> H(+) + GDP(2-) + CMP | intracellular | 2.7.1.-, 2.7.1.48 | MetaCyc_CHRO_80328_MONOMER | -
UDP phosphohydrolase | UDP + H2O <=> H(+) + UMP(2-) + phosphate | intracellular | 3.1.3.31, 3.6.1.15, 3.6.1.22, 3.6.1.42, 3.6.1.5, 3.6.1.6, 3.6.1.9, 3.6.4.9 | Chro.60194 [Chro_60194] | -
orotidine-5'-phosphate carboxy-lyase (UMP-forming) | H(+) + orotidine 5'-phosphate(3-) <=> CO(2) + UMP(2-) | intracellular | 4.1.1.23 | - | -
ATP:uridine 5'-phosphotransferase | H(+) + ADP + UMP(2-) <=> uridine + ATP | intracellular | 2.7.1.48 | MetaCyc_CHRO_10216_MONOMER | -
UTP:L-glutamine amido-ligase (ADP-forming) | 2 H(+) + CTP(3-) + ADP + L-glutamate + phosphate <=> UTP (3-) + H2O + ATP + L-glutamine zwitterion | intracellular | 6.3.4.2 | Chro.50211 [Chro_50211] | -
hydrogen-carbonate:L-glutamine amido-ligase (ADP-forming, carbamate-phosphorylating) | H2O + 2 ATP + L-glutamine zwitterion + bicarbonate <=> 2 H(+) + carbamoyl phosphate(2-) + 2 ADP + L-glutamate + phosphate | intracellular | 6.3.5.5 | - | -
carbamoyl-phosphate:L-aspartate carbamoyltransferase | H(+) + N-carbamoyl-L-aspartate(2-) + phosphate <=> carbamoyl phosphate(2-) + L-aspartate(1-) | intracellular | 2.1.3.2 | - | -
deoxythymidine triphosphate:DNA deoxynucleotidyltransferase (DNA-directed) | diphosphate(3-) + DNA <=> dTTP(3-) + DNA | intracellular | 2.7.7.7 | Chro.20265 [Chro_20265] or Chro.30484 [Chro_30484] or Chro.40170 [Chro_40170] or Chro.40171 [Chro_40171] or Chro.60506 [Chro_60506] or Chro.80106 [Chro_80106] or Chro.80147 [Chro_80147] or Chro.80166 [Chro_80166] or Chro.80190 [Chro_80190] or Chro.80536 [Chro_80536] | -
ATP:dTDP phosphotransferase | H(+) + dTDP + ATP <=> dTTP(3-) + ADP | intracellular | 2.7.4.6 | Chro.40219 [Chro_40219] or Chro.50237 [Chro_50237] or MetaCyc_CHRO_40219_MONOMER or MetaCyc_CHRO_50237_MONOMER | -
Orotidine-5'-phosphate:diphosphate phospho-alpha-D-ribosyl-transferase | orotate + 5-phosphoribosyl diphosphate <=> diphosphate(3-) + orotidine 5'-phosphate(3-) | intracellular | 2.4.2.10 | - | -
ATP:dUDP phosphotransferase | H(+) + ATP + dUDP <=> dUTP(3-) + ADP | intracellular | 2.7.4.6 | Chro.40219 [Chro_40219] or Chro.50237 [Chro_50237] or MetaCyc_CHRO_40219_MONOMER or MetaCyc_CHRO_50237_MONOMER | -
ATP:CDP phosphotransferase | H(+) + CDP + ATP <=> CTP(3-) + ADP | intracellular | 2.7.4.3, 2.7.4.6 | Chro.40219 [Chro_40219] or Chro.50237 [Chro_50237] or MetaCyc_CHRO_40219_MONOMER or MetaCyc_CHRO_50237_MONOMER | -
(S)-dihydroorotate amidohydrolase | H2O + (S)-dihydroorotate <=> H(+) + N-carbamoyl-L-aspartate(2-) | intracellular | 3.5.2.3 | - | -
ATP:CMP phosphotransferase | CDP + ADP <=> ATP + CMP | intracellular | 2.7.4.14, 2.7.4.25, 2.7.4.3 | - | -
ATP:cytidine 5'-phosphotransferase | H(+) + CMP + ADP <=> ATP + cytidine | intracellular | 2.7.1.-, 2.7.1.48, 2.7.1.76 | - | -
2'-Deoxyuridine 5'-diphosphate:oxidized-thioredoxin 2'-oxidoreductase | thioredoxin + UDP <=> thioredoxin disulfide + H2O + dUDP | intracellular | 1.17.4.1 | Chro.60090 [Chro_60090] or Chro.60230 [Chro_60230] | -
NADPH:oxidized-thioredoxin oxidoreductase | H(+) + thioredoxin disulfide + NADPH <=> thioredoxin + NADP(+) | intracellular | 1.6.4.5, 1.8.1.9 | Chro.20464 [Chro_20464] or MetaCyc_CHRO_20464_MONOMER | -
2'-Deoxycytidine diphosphate:oxidized-thioredoxin 2'-oxidoreductase | thioredoxin + CDP <=> thioredoxin disulfide + H2O + dCDP | intracellular | 1.17.4.1 | Chro.60090 [Chro_60090] or Chro.60230 [Chro_60230] | -

Genes: Chro.60090, Chro.60230, Chro.10225, Chro.10257, Chro.10306, Chro.10312, Chro.20109, Chro.30221, Chro.30301, Chro.50317, Chro.60382, Chro.60525, Chro.70415, Chro.70529, Chro.80027, Chro.80042, Chro.40219, Chro.50237, MetaCyc_CHRO_40219_MONOMER, MetaCyc_CHRO_50237_MONOMER, Chro.50211, Chro.60194, Chro.10216, MetaCyc_CHRO_10216_MONOMER, Chro.20464, MetaCyc_CHRO_20464_MONOMER, Chro.20265, Chro.30484, Chro.40170, Chro.40171, Chro.60506, Chro.80106, Chro.80147, Chro.80166, Chro.80190, Chro.80536, Chro.20294, Chro.70577, MetaCyc_CHRO_70577_MONOMER, Chro.50490, Chro.50398, Chro.40506, MetaCyc_CHRO_50490_MONOMER, MetaCyc_CHRO_50398_MONOMER, MetaCyc_CHRO_80328_MONOMER

Subsystem: Pyrimidine metabolism